Organism: Ruminiclostridium cellulolyticum H10. Proteins placed by automatic annotation (unreviewed entries).

Sub-pathway: 2-oxobutanoate from pyruvate
Step 1 of 3: (R)-citramalate synthase (EC 2.3.3.21). Genes: Ccel_3433 (B8I1T6)
  pyruvate + acetyl-CoA + H2O = (3R)-citramalate + CoA + H(+) [RHEA:19045]

Sub-pathway: L-isoleucine from 2-oxobutanoate
Step 1 of 4: acetolactate synthase (EC 2.2.1.6). Genes: Ccel_3436 (B8I1T9), Ccel_3437 (B8I1U0), Ccel_0303 (B8I5B0)
  2 pyruvate + H(+) = (2S)-2-acetolactate + CO2 [RHEA:25249]
Step 4 of 4: branched-chain-amino-acid transaminase (EC 2.6.1.42). Genes: Ccel_1877 (B8I382)
  L-leucine + 2-oxoglutarate = 4-methyl-2-oxopentanoate + L-glutamate [RHEA:18321]
  L-valine + 2-oxoglutarate = 3-methyl-2-oxobutanoate + L-glutamate [RHEA:24813]
  L-isoleucine + 2-oxoglutarate = (S)-3-methyl-2-oxopentanoate + L-glutamate [RHEA:24801]

Pathway: L-isoleucine biosynthesis (amino-acid biosynthesis) in Ruminiclostridium cellulolyticum H10.
